One subsystem of pAo_NRRL_3488 (panAsp-GEM), a genome-scale metabolic model of Aspergillus oryzae: 6 reactions.

reaction | equation | compartment | EC | gene rule | PMID
Heptaketide synthase | acetyl-CoA + malonyl-CoA → naphthalene-1,3,6,8-tetrol | cytoplasm | - | - | -
Tetrahydroxynaphthalene reductase | naphthalene-1,3,6,8-tetrol + NADPH → scytalone + NADP(+) | cytoplasm | 1.1.1.252 | - | -
Scytalone dehydratase | scytalone → naphthalene-1,3,8-triol + H2O | cytoplasm | 4.2.1.94 | - | -
Tetrahydroxynaphthalene reductase | naphthalene-1,3,8-triol + NADPH → vermelone + NADP(+) | cytoplasm | 1.1.1.252 | - | -
Dehydration and reduction | vermelone → 1,8-DHN | cytoplasm | - | - | -
Polymerization reaction | 1,8-DHN → melanins | cytoplasm | - | - | -

Subsystem: Pentaketide melanin biosynthesis (DHN)